Organism: Mus musculus (translated from human by orthology)

Regulation collected from pathway and interaction resources:
- Cdk1 (Cyclin-dependent kinase 1) activates [this gene product] [HPRD, HPRD-phos, NetworKIN, PhosphoPoint, PhosphoSite, RLIMS-P, SIGNOR, Sparser, iPTMnet, phosphoELM; PMID 16565220, 16964243, 17287340, 17924679, 18077418, 18212344, 18452278, 18491316, 18669648, 18691976, 18707149, 18767875, 19007248, 19413330, 19415658, 19651622, 19664994, 19664995, 19691289, 20058876, 20068231, 20166139, 2344612, 7925482, 15302935, 16083285, 17081983, 17570479, 95010153, 17137347, 18187866, 18815303, 19165338, 19194518, 20068230, 20393185, 23870088, 24741066, 30190500, 32071079, 34806324, 21389115, 23427156, 24556839, 26922519, 33030403]
- Prkca activates [this gene product] [HPRD, HPRD-phos, PhosphoPoint, PhosphoSite, SIGNOR, iPTMnet, phosphoELM; PMID 16565220, 16964243, 17924679, 18212344, 18669648, 18691976, 18707149, 18767875, 19413330, 19415658, 19562805, 19651622, 19664995, 19691289, 20068231, 20166139, 7925482, 8477740, 12112001, 16083285, 17081983, 93238752, 95010153]
- Akt1 (RAC-alpha serine/threonine-protein kinase) acts on [this gene product] [NetworKIN, PhosphoSite, Sparser, iPTMnet; PMID 17570479, 23430973, 33167340, 20980393, 23090008, 24794538, 27534416]
- Casp6 (Caspase-6) inhibits (majority of sources) or activates [this gene product] [ACSN, CA1, Cui2007, HPRD, HPRD-phos, KEGG, SIGNOR, SPIKE, Wang; PMID 11058599, 8663580, 8710882, 8900201, 8978814, 11953316]
- Cdk5 (Cyclin-dependent kinase 5) acts on [this gene product] [HPRD, PhosphoSite, Sparser, phosphoELM; PMID 21389115, 23870088, 33030403]
- Casp1 (Caspase-1) acts on [this gene product] [HPRD, HPRD-phos; PMID 11953316, 8978814]
- Cdk2 (Cyclin-dependent kinase 2) acts on [this gene product] [HPRD, InnateDB, NetworKIN, PhosphoSite, phosphoELM; PMID 21319273, 17570479]
- Atr acts on [this gene product] [SPIKE; PMID 18077418]
- Mapk1 (Mitogen-activated protein kinase 1) acts on [this gene product] [Sparser, iPTMnet; PMID 33030403]
- Prkcb (Protein kinase C beta type) acts on [this gene product] [HPRD, NetworKIN, PhosphoSite, phosphoELM; PMID 17570479]
- Src (Proto-oncogene tyrosine-protein kinase Src) activates [this gene product] [PhosphoSite, SIGNOR, Sparser; PMID 34385357]
- Signalling regulators without a cited paper, each activates (majority of sources) or inhibits [this gene product]: Casp2 [Cui2007, Wang]
- Signalling regulators without a cited paper, each acts on [this gene product]: Cdk10, Cdk11b, Cdk12, Cdk16, Cdk17, Cdk18, Cdk19, Cdk20, Cdk4, Cdk6, Cdk7, Cdk8, Cdk9, Prkcd, Prkce, Prkcg [HPRD, PhosphoSite, phosphoELM]; Chek1 [PhosphoSite, iPTMnet]
- Signalling regulators without a cited paper, each inhibits [this gene product]: Gper1 [Wang]; Gzmb [KEGG]
- Ar (Androgen receptor) regulates transcription of [this gene product] [HTRIdb; PMID 20610535]
- Myc (Myc proto-oncogene protein) induces transcription of [this gene product] [DoRothEA-A, HOCOMOCO, HTRI, HTRIdb, JASPAR, ReMap, RegNetwork, TRED, DoRothEA confidence A; PMID 12695333]
- Tp53 (Cellular tumor antigen p53) regulates transcription of [this gene product] [PAZAR, ReMap, DoRothEA confidence B; PMID 21394211]
- Phosphorylation at Ser5 by Prkcb [KEA, phosphoELM; PMID 17570479]; Prkca [PhosphoSite]; Prkca [phosphoELM]; Prkcd [phosphoELM]; Prkcg [phosphoELM]; Prkce [phosphoELM]
- Phosphorylation at Thr19 by Cdk1 [HPRD, KEA, PhosphoSite, RLIMS-P, Sparser, phosphoELM; PMID 16565220, 16964243, 17924679, 18212344, 18669648, 18767875, 19413330, 19415658, 19651622, 19664995, 19691289, 20068231, 7925482, 17081983, 95010153, 23870088, 33030403]; Prkca [HPRD, KEA, PhosphoSite, phosphoELM; PMID 16565220, 16964243, 17924679, 18212344, 18669648, 18767875, 19413330, 19415658, 19651622, 19664995, 19691289, 20068231, 7925482, 17081983, 95010153]; Cdk2 [HPRD, KEA, PhosphoSite, phosphoELM; PMID 17570479]; Cdk5 [HPRD, PhosphoSite, phosphoELM]; Cdk9 [HPRD, PhosphoSite, phosphoELM]; Cdk10 [HPRD, PhosphoSite, phosphoELM]; Cdk4 [HPRD, PhosphoSite, phosphoELM]; Cdk6 [HPRD, PhosphoSite, phosphoELM]; Cdk7 [HPRD, PhosphoSite, phosphoELM]; Cdk8 [HPRD, PhosphoSite, phosphoELM]; Cdk19 [HPRD, PhosphoSite, phosphoELM]; Cdk11b [HPRD, PhosphoSite, phosphoELM]; Cdk12 [HPRD, PhosphoSite, phosphoELM]; Cdk16 [HPRD, PhosphoSite, phosphoELM]; Cdk17 [HPRD, PhosphoSite, phosphoELM]; Cdk18 [HPRD, PhosphoSite, phosphoELM]; Cdk20 [HPRD, PhosphoSite, phosphoELM]
- Phosphorylation at Ser22 by Cdk1 [HPRD, KEA, PhosphoSite, RLIMS-P, SIGNOR, Sparser, phosphoELM; PMID 16565220, 16964243, 17287340, 17924679, 18212344, 18452278, 18491316, 18669648, 18691976, 18707149, 18767875, 19007248, 19413330, 19415658, 19651622, 19664994, 19664995, 19691289, 20058876, 20068231, 20166139, 2344612, 7925482, 17081983, 95010153, 18815303, 19165338, 21389115, 23427156, 23870088, 24556839, 26922519, 33030403]; Cdk5 [HPRD, PhosphoSite, Sparser, phosphoELM; PMID 21389115, 23870088, 33030403]; Mapk1 [PhosphoSite, Sparser; PMID 33030403]; Cdk2 [HPRD, KEA, PhosphoSite, phosphoELM; PMID 17570479]; Prkcd [PhosphoSite]; Cdk9 [HPRD, PhosphoSite, phosphoELM]; Cdk10 [HPRD, PhosphoSite, phosphoELM]; Cdk4 [HPRD, PhosphoSite, phosphoELM]; Cdk6 [HPRD, PhosphoSite, phosphoELM]; Cdk7 [HPRD, PhosphoSite, phosphoELM]; Cdk8 [HPRD, PhosphoSite, phosphoELM]; Cdk19 [HPRD, PhosphoSite, phosphoELM]; Cdk11b [HPRD, PhosphoSite, phosphoELM]; Cdk12 [HPRD, PhosphoSite, phosphoELM]; Cdk16 [HPRD, PhosphoSite, phosphoELM]; Cdk17 [HPRD, PhosphoSite, phosphoELM]; Cdk18 [HPRD, PhosphoSite, phosphoELM]; Cdk20 [HPRD, PhosphoSite, phosphoELM]
- Phosphorylation at Tyr45 by Src [PhosphoSite, SIGNOR, Sparser; PMID 34385357]
- Phosphorylation at Ser189 by Akt1 [PhosphoSite]
- Phosphorylation at Thr199 by Prkcb [KEA, phosphoELM; PMID 17570479]; Prkca [PhosphoSite]; Prkca [phosphoELM]; Prkcd [phosphoELM]; Prkcg [phosphoELM]; Prkce [phosphoELM]
- Cleavage at Asp230 by Casp1 [HPRD; PMID 11953316, 8978814]; Casp6 [HPRD; PMID 11953316, 8978814]
- Phosphorylation at Ser301 by Akt1 [PhosphoSite]
- Phosphorylation at Ser307 by Chek1 [PhosphoSite]
- Phosphorylation at Ser390 by Cdk1 [HPRD, KEA, PhosphoSite, SIGNOR, phosphoELM; PMID 17570479, 18815303]
- Phosphorylation at Ser392 by Cdk1 [HPRD, KEA, PhosphoSite, SIGNOR, Sparser, phosphoELM; PMID 16964243, 17924679, 18077418, 18212344, 18491316, 18669648, 18691976, 18767875, 19007248, 19415658, 19651622, 19664994, 19664995, 19691289, 20068231, 20166139, 2344612, 7925482, 15302935, 16083285, 16565220, 17081983, 17570479, 95010153, 18815303, 21389115, 33030403]; Cdk5 [PhosphoSite, Sparser; PMID 21389115, 23870088, 33030403]
- Phosphorylation at Ser403 by Prkca [HPRD, KEA, PhosphoSite, SIGNOR, phosphoELM; PMID 17924679, 18691976, 19562805, 19651622, 20068231, 20166139, 7925482, 16083285, 95010153]; Prkca [SIGNOR; PMID 7925482]; Prkcb [HPRD, KEA, PhosphoSite, phosphoELM; PMID 17570479]; Prkcd [HPRD, PhosphoSite, phosphoELM]; Prkcg [HPRD, PhosphoSite, phosphoELM]; Prkce [HPRD, PhosphoSite, phosphoELM]
- Phosphorylation at Ser404 by Prkca [HPRD, KEA, PhosphoSite, SIGNOR, phosphoELM; PMID 17924679, 18691976, 18707149, 19651622, 19664995, 20068231, 20166139, 7925482, 95010153]; Akt1 [KEA, PhosphoSite, Sparser; PMID 17570479, 24794538, 27534416]; Prkca [SIGNOR; PMID 7925482]; Prkcb [HPRD, KEA, PhosphoSite, phosphoELM; PMID 17570479]; Prkcd [HPRD, PhosphoSite, phosphoELM]; Prkcg [HPRD, PhosphoSite, phosphoELM]; Prkce [HPRD, PhosphoSite, phosphoELM]
- Phosphorylation at Thr416 by Prkcb [HPRD, KEA, PhosphoSite, phosphoELM; PMID 17570479]; Prkca [PhosphoSite]; Prkca [HPRD, PhosphoSite, phosphoELM]; Prkcd [HPRD, PhosphoSite, phosphoELM]; Prkcg [HPRD, PhosphoSite, phosphoELM]; Prkce [HPRD, PhosphoSite, phosphoELM]
- Phosphorylation at Thr480 by Prkcb [KEA, phosphoELM; PMID 17570479]; Prkca [PhosphoSite]; Prkca [phosphoELM]; Prkcd [phosphoELM]; Prkcg [phosphoELM]; Prkce [phosphoELM]
- Phosphorylation at Ser525 by Prkca [HPRD, KEA, PhosphoSite, SIGNOR, phosphoELM; PMID 7925482, 8477740, 93238752]; Prkca [PhosphoSite, SIGNOR; PMID 8477740]
- Phosphorylation at Ser626 by Prkcb [HPRD, KEA, PhosphoSite, phosphoELM; PMID 17570479]; Prkca [HPRD, PhosphoSite, phosphoELM]; Prkcd [HPRD, PhosphoSite, phosphoELM]; Prkcg [HPRD, PhosphoSite, phosphoELM]; Prkce [HPRD, PhosphoSite, phosphoELM]
- Phosphorylation at Ser652 by Prkca [PhosphoSite]
- Phosphorylation at Ser653 by Prkca [KEA; PMID 8477740]
- Binding partners, no direction known: Alox12 [HPRD, Lit-BM-17, SPIKE; PMID 10727209]; Cdh1 [Lit-BM-17, SPIKE; PMID 16212417, 17145710]; Cftr [HINT, SPIKE; PMID 17110338, 26618866, 29924966, 17145710]; Egf [HPRD, Lit-BM-17; PMID 16248985]; Emd [BioGRID, HINT, HPRD, IntAct, Lit-BM-17, SPIKE; PMID 10673356, 11173535, 11587540, 12755701, 14597414, 21346760, 27676213, 29568061, 30488537, 11313760, 12670476, 17620012, 22412018, 24927568, 16189514]; Flna [HPRD, Lit-BM-17; PMID 16248985, 22412018]; H2ac1 [HINT, IntAct, Lit-BM-17, SPIKE; PMID 20000738, 23658700]; H2ac12 [HINT, IntAct, Lit-BM-17, SPIKE; PMID 20000738, 23658700]; H2ac20 [HINT, IntAct, Lit-BM-17, SPIKE; PMID 20000738, 23658700]; H2ac21 [HINT, IntAct, Lit-BM-17, SPIKE; PMID 20000738, 23658700]; H2ac25 [HINT, IntAct, Lit-BM-17, SPIKE; PMID 20000738, 23658700]; H2ac4 [HINT, IntAct, Lit-BM-17, SPIKE; PMID 20000738, 23658700]; H2aj [HINT, IntAct, Lit-BM-17, SPIKE; PMID 20000738, 23658700]; H2ax [HINT, IntAct, Lit-BM-17, SPIKE; PMID 20000738, 23658700]; Hist1h2af [HINT, IntAct, Lit-BM-17, SPIKE; PMID 20000738, 23658700]; Hist2h2aa1; Hist2h2aa2 [HINT, IntAct, Lit-BM-17, SPIKE; PMID 20000738, 23658700]; Kat5 [HPRD, SPIKE; PMID 16169070]; [this gene product] [HINT, HPRD, IntAct, Lit-BM-17; PMID 16248985, 19574635, 21354179, 24623722, 25910212, 31434876, 31610238, 33706103, 35338226, 36039758, 7628545, 11792809]; Lmnb1 [BioGRID, Cui2007, HINT, HPRD, IntAct, Lit-BM-17, SPIKE, Wang; PMID 11792809, 21346760, 24623722, 26524528, 29568061, 29997244, 33961781, 35271311, 37398436, 7628545, 21988832, 30021884, 31467278, 32814053, 19727227, 22412018, 16189514]; Lmnb2 [Cui2007, HINT, IntAct, Wang; PMID 21346760, 24623722, 29568061, 33961781, 35271311, 24981860, 30021884]; Pcbp1 [HPRD, Lit-BM-17; PMID 16248985, 19727227, 22412018]; Pcgf2 [HPRD, Lit-BM-17; PMID 16248985]; Rb1 [BioGRID, HINT, HPRD, SPIKE; PMID 8278403, 29997244, 8058329, 12475961, 16189514]; Smad3 [HPRD, SPIKE; PMID 15527767]; Snw1 [HINT, IntAct; PMID 20467437, 32814053]; Srebf1 [HPRD, IntAct, Lit-BM-17, SPIKE; PMID 11929849, 21993218, 19727227, 16713569]; Tmpo [BioGRID, HINT, HPRD, IntAct, Lit-BM-17, SPIKE; PMID 12475961, 10984438, 16247757, 24623722, 26496610, 29568061, 19727227, 22412018, 24927568, 16713569]; Tmpo [BioGRID, HINT, HPRD, IntAct, Lit-BM-17, SPIKE; PMID 12475961, 10984438, 16247757, 24623722, 26496610, 29568061, 19727227, 22412018, 24927568, 16713569]; Tor1aip1 [HINT, HPRD, Lit-BM-17; PMID 16248985, 24623722, 8324822, 22412018]; Ube2i [HINT, HPRD, Lit-BM-17; PMID 16248985, 19596686]
- Binding partners, no direction known: Urb2 [HPRD, Lit-BM-17; PMID 15265697]; Zmpste24 [DIP, HINT; PMID 23539603]

Target: Lmna
Identifier: P48678
Protein name: Prelamin-A/C